Organism: Amycolatopsis decaplanina DSM 44594. Proteins placed by automatic annotation (unreviewed entries).

Member: molybdopterin molybdotransferase (EC 2.10.1.1). Genes: H074_28023 (M2Z125), H074_03959 (M2ZTR2)
  adenylyl-molybdopterin + molybdate = Mo-molybdopterin + AMP + H(+) [RHEA:35047]
Member: GTP 3',8-cyclase (EC 4.1.99.22). Genes: moaA (H074_27813, M2Z0X0)
  GTP + AH2 + S-adenosyl-L-methionine = (8S)-3',8-cyclo-7,8-dihydroguanosine 5'-triphosphate + 5'-deoxyadenosine + L-methionine + A + H(+) [RHEA:49576]
Member: cyclic pyranopterin monophosphate synthase (EC 4.6.1.17). Genes: moaC (H074_27843, M2YIM9)
  (8S)-3',8-cyclo-7,8-dihydroguanosine 5'-triphosphate = cyclic pyranopterin phosphate + diphosphate [RHEA:49580]

Pathway: molybdopterin biosynthesis (cofactor biosynthesis) in Amycolatopsis decaplanina DSM 44594.
